One subsystem of phaeogem Laminaria digitata MALE, a genome-scale metabolic model of Laminaria digitata: 8 reactions and 65 genes.

reaction | equation | compartment | EC | gene rule | PMID
L-3,5-diaminohexanoate dehydrogenase | NAD+ + H2O + (3S,5S)-3,5-diaminohexanoate -> H+ + (S)-5-amino-3-oxohexanoate + ammonium + NADH | cytosol | - | L_digitata_M_contig133951_1_1 | -
R125-RXN | (S)-5-amino-3-oxohexanoate + acetyl-CoA <-> (S)-3-aminobutanoyl-CoA + acetoacetate | cytosol | - | L_digitata_M_contig141190_1_1 and L_digitata_M_contig142414_1_1 and L_digitata_M_contig99058_1_1 | -
Butanoyl-CoA:acetoacetate CoA-transferase | butanoyl-CoA + acetoacetate <-> butanoate + acetoacetyl-CoA | cytosol | - | L_digitata_M_contig103848_3_1 | -
acetyl-CoA C-acetyltransferase | 2 acetyl-CoA <-> acetoacetyl-CoA + CoA | cytosol | - | (L_digitata_M_contig122043_1_1 and L_digitata_M_contig3216_8_1 and L_digitata_M_contig114451_1_1 and L_digitata_M_contig105625_1_1 and L_digitata_M_contig7837_1_1) or (L_digitata_M_contig4002_4_1) or (L_digitata_M_contig42538_1_1 and L_digitata_M_contig68791_1_1 and L_digitata_M_contig76223_1_1 and L_digitata_M_contig68954_2_1) or (L_digitata_M_contig1017_1_1) or (L_digitata_M_contig68954_2_1) or (L_digitata_M_contig122043_1_1 and L_digitata_M_contig3216_8_1 and L_digitata_M_contig114451_1_1 and L_digitata_M_contig105625_1_1 and L_digitata_M_contig7837_1_1 and L_digitata_M_contig72011_1_1) or (L_digitata_M_contig70677_1_1 and L_digitata_M_contig52275_1_1 and L_digitata_M_contig4002_4_1) or (L_digitata_M_contig30249_1_1 and L_digitata_M_contig101100_1_1 and L_digitata_M_contig48603_1_1) or (L_digitata_M_contig144441_1_1 and L_digitata_M_contig144417_1_1 and L_digitata_M_contig48041_1_1) or (L_digitata_M_contig30249_1_1 and L_digitata_M_contig101100_1_1) or (L_digitata_M_contig3216_8_1) or (L_digitata_M_contig72011_1_1) or (L_digitata_M_contig20844_1_1) or (L_digitata_M_contig122854_1_1) or (L_digitata_M_contig126583_1_1 and L_digitata_M_contig103848_1_1 and L_digitata_M_contig136542_1_1 and L_digitata_M_contig126040_1_1 and L_digitata_M_contig88566_1_1 and L_digitata_M_contig142199_1_1) or (L_digitata_M_contig115545_1_1 and L_digitata_M_contig137353_1_1) or (L_digitata_M_contig30249_2_1 and L_digitata_M_contig22025_2_1 and L_digitata_M_contig122854_1_1) or (L_digitata_M_contig101100_1_1) or (L_digitata_M_contig22025_2_1 and L_digitata_M_contig123222_1_1 and L_digitata_M_contig122854_1_1 and L_digitata_M_contig30249_2_1 and L_digitata_M_contig115545_1_1 and L_digitata_M_contig137353_1_1 and L_digitata_M_contig96531_1_1) or (L_digitata_M_contig123222_1_1) or (L_digitata_M_contig119066_1_1) or (L_digitata_M_contig48603_1_1) or (L_digitata_M_contig96531_1_1) or (L_digitata_M_contig136550_1_1) or (L_digitata_M_contig51934_1_1) or (L_digitata_M_contig52651_1_1) or (L_digitata_M_contig80737_2_1) or (L_digitata_M_contig76290_2_1) or (L_digitata_M_contig30249_1_1) or (L_digitata_M_contig57459_2_1) or (L_digitata_M_contig105625_1_1 and L_digitata_M_contig122043_1_1 and L_digitata_M_contig114451_1_1) or (L_digitata_M_contig42538_1_1) or (L_digitata_M_contig139895_1_1) or (L_digitata_M_contig152143_1_1) or (L_digitata_M_contig152659_2_1) or (L_digitata_M_contig95571_1_1) or (L_digitata_M_contig117954_2_1) or (L_digitata_M_contig78691_1_1) | -
3-aminobutyryl-CoA ammonia-lyase | (S)-3-aminobutanoyl-CoA -> ammonium + crotonyl-CoA | cytosol | - | L_digitata_M_contig97968_1_1 and L_digitata_M_contig144409_1_1 and L_digitata_M_contig84008_2_1 | -
ATP:acetate phosphotransferase | ATP + acetate <-> ADP + acetyl phosphate | cytosol | - | (L_digitata_M_contig32495_1_1) or (L_digitata_M_contig112068_1_1) | -
Acetyl-CoA:orthophosphate acetyltransferase | phosphate + acetyl-CoA <-> acetyl phosphate + CoA | cytosol | - | (L_digitata_M_contig11063_1_1) or (L_digitata_M_contig2450_3_2) or (L_digitata_M_contig147594_1_1) or (L_digitata_M_contig140928_1_1) | -
L-Lysine 2,3-aminomutase | L-lysine -> L-β-lysine | cytosol | - | (L_digitata_M_contig149413_1_1) or (L_digitata_M_contig118422_1_1) or (L_digitata_M_contig135532_1_1) or (L_digitata_M_contig116087_2_1) | -

Subsystem: L-lysine fermentation to acetate and butanoate